Organism: Streptomyces jumonjinensis. Proteins placed by automatic annotation (unreviewed entries).

Sub-pathway: NH(3) and pyruvate from L-alanine
Step 1 of 1: alanine dehydrogenase (EC 1.4.1.1). Genes: ald (FF041_29795, A0A646KPG5)
  L-alanine + NAD(+) + H2O = pyruvate + NH4(+) + NADH + H(+) [RHEA:18405]

Pathway: L-alanine degradation via dehydrogenase pathway (amino-acid degradation) in Streptomyces jumonjinensis.
